Purine salvage in Candidatus Uabimicrobium amorphum SRT547

Genome GCF_009002475.1 (Planctomycetota); 2 of 5 orthologous groups present.

- XapA, Purine nucleoside phosphorylase (COG0005; EC 2.4.2.1): UABAM_RS29035 (WP_151971491.1, 271 aa)
- HptA, Hypoxanthine-guanine phosphoribosyltransferase (COG0634; EC 2.4.2.8): UABAM_RS00820 (WP_151966092.1, 189 aa)
Not found in this genome: DeoD (COG0813), Apt (COG0503), Hpt1 (COG2236)
